A KEGG organism pathway
Organism: Rahnella aceris Y9602 (Prokaryotes > Bacteria > Enterobacteria > Rahnella)
The steps and any description are KEGG's general ones. This genome's genes are matched to them by orthology.

[Reactions]
  L-Asparagine => L-Aspartate. L-Asparagine + H2O <=> L-Aspartate + Ammonia (R00485, EC 3.5.1.1). Catalysed by L-asparaginase: Rahaq_2053; L-asparaginase / beta-aspartyl-peptidase: Rahaq_1405.
  3-Cyano-L-alanine => gamma-Glutamyl-beta-cyanoalanine. 3-Cyano-L-alanine + L-Glutamate <=> gamma-Glutamyl-beta-cyanoalanine + H2O (R03970, EC 2.3.2.2). Catalysed by gamma-glutamyltranspeptidase / glutathione hydrolase: Rahaq_2408, Rahaq_3388.
  3-Aminopropiononitrile => gamma-Glutamyl-beta-aminopropiononitrile. 3-Aminopropiononitrile + L-Glutamate <=> gamma-Glutamyl-beta-aminopropiononitrile + H2O (R03971, EC 2.3.2.2). Catalysed by gamma-glutamyltranspeptidase / glutathione hydrolase: Rahaq_2408, Rahaq_3388.
  Dhurrin => (S)-4-Hydroxymandelonitrile. Dhurrin + H2O <=> (S)-4-Hydroxymandelonitrile + beta-D-Glucose (R10035, EC 3.2.1.21). Catalysed by beta-glucosidase: Rahaq_0531, Rahaq_1966.
  Glycine <=> L-Serine. 5,10-Methylenetetrahydrofolate + Glycine + H2O <=> Tetrahydrofolate + L-Serine (R00945, EC 2.1.2.1). Catalysed by glycine hydroxymethyltransferase: Rahaq_1028.
  Prunasin => Mandelonitrile. Prunasin + H2O <=> Mandelonitrile + D-Glucose (R02558, EC 3.2.1.21). Catalysed by beta-glucosidase: Rahaq_0531, Rahaq_1966.
  Amygdalin => Prunasin. Prunasin + D-Glucose <=> Amygdalin + H2O (R02985, EC 3.2.1.21). Catalysed by beta-glucosidase: Rahaq_0531, Rahaq_1966.
  Lotaustralin => (2R)-2-Hydroxy-2-methylbutanenitrile. Lotaustralin + H2O <=> (2R)-2-Hydroxy-2-methylbutanenitrile + beta-D-Glucose (R10039, EC 3.2.1.21). Catalysed by beta-glucosidase: Rahaq_0531, Rahaq_1966.
  Linamarin => Acetone cyanohydrin. Linamarin + H2O <=> Acetone cyanohydrin + beta-D-Glucose (R10040, EC 3.2.1.21). Catalysed by beta-glucosidase: Rahaq_0531, Rahaq_1966.

This pathway is Cyanoamino acid metabolism - Rahnella aceris Y9602.
KEGG pathway rah00460
Class: Metabolism > Metabolism of other amino acids
